Phototransduction - fly - Anopheles stephensi (Asian malaria mosquito)
KEGG pathway aste04745
Organism: Anopheles stephensi (Asian malaria mosquito) (Eukaryotes > Animals > Insects > Diptera)
Derived from the reference map by orthology, which does not show that the pathway is active here.
Class: Organismal Systems > Sensory system

## Interactions and regulation (reference wiring, genes placed by orthology)
  Trpgamma/trp binds inaD.
  inaD binds Eip63F-1 group (Eip63F-1, 118507192 [CALM], 118507817 [CALM], 118514354 [CALM]) and trpl.
  Eip63F-1 group binds ninaC/118506182 [MYO3].
  ninaC/118506182 [MYO3] binds 118502962 [ACTB_G1] group (118502962 [ACTB_G1], 118502963 [ACTB_G1], 118503557 [ACTB_G1], 118503558 [ACTB_G1], 118503559 [ACTB_G1], 118503560 [ACTB_G1], 118505170 [ACTB_G1], 118505225 [ACTB_G1], 118509720 [ACTB_G1], 118517162 [ACTB_G1]).
  norpA/Plc21C binds inaD.
  118503099 [PRKCA] binds inaD.
  Arr2 binds ninaC/118506182 [MYO3].
  Galphaq/Gbeta76C/Ggamma30A activates norpA/Plc21C.
  norpA/Plc21C activates Diacylglycerol and D-myo-Inositol 1,4,5-trisphosphate.
  Diacylglycerol activates 118503099 [PRKCA].
  118503099 [PRKCA] activates Trpgamma/trp by phosphorylation.
  D-myo-Inositol 1,4,5-trisphosphate activates Itpr.
  CaMKII inhibits Arr2 by phosphorylation.
  Arachidonate activates Trpgamma/trp.
  Calcium cation activates 118503099 [PRKCA].
  Calcium cation binds Eip63F-1 group.
  Arr2 changes state to Arr2.
  Calcium cation acts indirectly on Trpgamma/trp.

## Genes
  Galphaq (118509728): guanine nucleotide-binding protein G(q) subunit alpha isoform X1 [K04634]
  Gbeta76C (118505232): guanine nucleotide-binding protein subunit beta-2 [K07972]
  Ggamma30A (118512653): guanine nucleotide-binding protein subunit gamma-e isoform X1 [K04547]
  norpA (118506570): 1-phosphatidylinositol 4,5-bisphosphate phosphodiesterase [K05858; EC 3.1.4.11]
  Plc21C (118509225): 1-phosphatidylinositol 4,5-bisphosphate phosphodiesterase classes I and II isoform X1 [K05858; EC 3.1.4.11]
  Trpgamma (118512622): transient receptor potential-gamma protein isoform X1 [K04967]
  trp (118517379): transient receptor potential protein [K04967]
  trpl (118506137): transient-receptor-potential-like protein [K13803]
  inaD (118504530): inactivation-no-after-potential D protein [K13804]
  118503099: protein kinase C, brain isozyme-like isoform X1 [K02677; EC 2.7.11.13]
  118507192: calmodulin [K02183]
  118507817: calmodulin [K02183]
  Eip63F-1 (118509422): calcium-binding protein E63-1 isoform X1 [K02183]
  118514354: calmodulin-beta-like [K02183]
  118506182: myosin-IIIb-like isoform X1 [K08834; EC 2.7.11.1]
  ninaC (118513221): neither inactivation nor afterpotential protein C [K08834; EC 2.7.11.1]
  118502962: actin-87E [K05692]
  118502963: actin-3, muscle-specific-like [K05692]
  118503557: actin, muscle-type A2-like [K05692]
  118503558: actin-1-like [K05692]
  118503559: actin, indirect flight muscle-like [K05692]
  118503560: actin-1 [K05692]
  118505170: actin-5C [K05692]
  118505225: actin, muscle-type A2-like [K05692]
  118509720: actin, muscle [K05692]
  118517162: actin-like [K05692]
  Arr2 (118509473): arrestin homolog [K13805]
  Itpr (118509618): inositol 1,4,5-trisphosphate receptor isoform X1 [K04958]
  Gprk1 (118503899): G protein-coupled receptor kinase 1 isoform X1 [K00910; EC 2.7.11.15]
  CaMKII (118508987): calcium/calmodulin-dependent protein kinase type II alpha chain [K04515; EC 2.7.11.17]
  118504064: diacylglycerol lipase-beta-like [K13806; EC 3.1.1.116]
  inaE (118511019): diacylglycerol lipase-alpha isoform X1 [K13806; EC 3.1.1.116]
  rdgC (118507243): serine/threonine-protein phosphatase rdgC isoform X1 [K13807; EC 3.1.3.16]
